Organism: Thalassotalea litorea. Proteins placed by automatic annotation (unreviewed entries).

Sub-pathway: CTP from cytidine
Step 1 of 3: uridine/cytidine kinase (EC 2.7.1.48). Genes: FE810_06315 (A0A5R9ITB2)
  cytidine + ATP = CMP + ADP + H(+) [RHEA:24674]
  uridine + ATP = UMP + ADP + H(+) [RHEA:16825]

Pathway: CTP biosynthesis via salvage pathway (pyrimidine metabolism) in Thalassotalea litorea.
